Monobactam biosynthesis - Telluria mixta
KEGG pathway tmj00261
Organism: Telluria mixta (Prokaryotes > Bacteria > Betaproteobacteria > Telluria)
The steps and any description are KEGG's general ones. This genome's genes are matched to them by orthology.
Class: Metabolism > Biosynthesis of other secondary metabolites

## Reactions
  L-Aspartate => 4-Phospho-L-aspartate. ATP + L-Aspartate <=> ADP + 4-Phospho-L-aspartate (R00480, EC 2.7.2.4). Catalysed by aspartate kinase: P0M04_30755.
  Sulfate => Adenylyl sulfate. ATP + Sulfate <=> Diphosphate + Adenylyl sulfate (R00529, EC 2.7.7.4). Catalysed by sulfate adenylyltransferase subunit 1: P0M04_00065; sulfate adenylyltransferase subunit 2: cysD (P0M04_00060).
  Pyruvate + L-Aspartate 4-semialdehyde => (2S,4S)-4-Hydroxy-2,3,4,5-tetrahydrodipicolinate. L-Aspartate 4-semialdehyde + Pyruvate <=> (2S,4S)-4-Hydroxy-2,3,4,5-tetrahydrodipicolinate + H2O (R10147, EC 4.3.3.7). Catalysed by 4-hydroxy-tetrahydrodipicolinate synthase: dapA (P0M04_16185).
  (2S,4S)-4-Hydroxy-2,3,4,5-tetrahydrodipicolinate => 2,3,4,5-Tetrahydrodipicolinate. 2,3,4,5-Tetrahydrodipicolinate + NAD+ + H2O <=> (2S,4S)-4-Hydroxy-2,3,4,5-tetrahydrodipicolinate + NADH + H+ (R04198, EC 1.17.1.8). Catalysed by 4-hydroxy-tetrahydrodipicolinate reductase: dapB (P0M04_11305).
  (2S,4S)-4-Hydroxy-2,3,4,5-tetrahydrodipicolinate => 2,3,4,5-Tetrahydrodipicolinate. 2,3,4,5-Tetrahydrodipicolinate + NADP+ + H2O <=> (2S,4S)-4-Hydroxy-2,3,4,5-tetrahydrodipicolinate + NADPH + H+ (R04199, EC 1.17.1.8). Catalysed by 4-hydroxy-tetrahydrodipicolinate reductase: dapB.

## Other genes on the map
  asd (P0M04_16655): aspartate-semialdehyde dehydrogenase [K00133; EC 1.2.1.11]
